One subsystem of EMBL GEMs Beggiatoa alba B18LD, a genome-scale metabolic model of Beggiatoa alba B18LD: 6 reactions and 7 genes.
The model file names no subsystems; reactions are grouped by the subsystem or pathway that their identifiers have in BiGG, VMH, KEGG or MetaCyc, so a group may be only a fragment of its pathway.

reaction | equation | compartment | EC | gene rule | PMID
Isocitrate lyase | Isocitrate → Glyoxylate + Succinate | cytosol | 4.1.3.1 | WP_002691764.1 | -
Malic enzyme (NADP) | L-Malate + NADP+ → CO2 + NADPH + Pyruvate | cytosol | 1.1.1.40 | WP_002684273.1 | -
Inorganic diphosphatase | H2O + Diphosphate → H+ + 2 Phosphate | cytosol | 3.6.1.1 | WP_002683840.1 or WP_002685000.1 or WP_002685956.1 | -
Inorganic triphosphatase | H2O + Inorganic triphosphate → H+ + Phosphate + Diphosphate | cytosol | 3.6.1.25 | WP_002685956.1 | -
Phosphoenolpyruvate carboxylase | CO2 + H2O + Phosphoenolpyruvate → H+ + Oxaloacetate + Phosphate | cytosol | 4.1.1.31 | WP_002690850.1 | -
Phosphoenolpyruvate carboxykinase | ATP + Oxaloacetate → ADP + CO2 + Phosphoenolpyruvate | cytosol | 4.1.1.49 | WP_002684503.1 | -

Genes: WP_002691764.1, WP_002684273.1, WP_002683840.1, WP_002685000.1, WP_002685956.1, WP_002690850.1, WP_002684503.1

Subsystem: Anaplerotic Reactions